IMP biosynthesis via de novo pathway in Ditibartonella choladocola

Class: Purine metabolism. Proteins placed by automatic annotation (unreviewed entries).

Sub-pathway: IMP from 5-formamido-1-(5-phospho-D-ribosyl)imidazole-4-carboxamide
Step 1 of 1: IMP cyclohydrolase (EC 3.5.4.10); phosphoribosylaminoimidazolecarboxamide formyltransferase (EC 2.1.2.3). Genes: purH (BBC0122_023720, A0A1U9ML27)
  IMP + H2O = 5-formamido-1-(5-phospho-D-ribosyl)imidazole-4-carboxamide [RHEA:18445]
  (6R)-10-formyltetrahydrofolate + 5-amino-1-(5-phospho-beta-D-ribosyl)imidazole-4-carboxamide = 5-formamido-1-(5-phospho-D-ribosyl)imidazole-4-carboxamide + (6S)-5,6,7,8-tetrahydrofolate [RHEA:22192]

Sub-pathway: N(1)-(5-phospho-D-ribosyl)glycinamide from 5-phospho-alpha-D-ribose 1-diphosphate
Step 1 of 2: amidophosphoribosyltransferase (EC 2.4.2.14). Genes: purF (BBC0122_008580, A0A1U9MGF1)
  5-phospho-beta-D-ribosylamine + L-glutamate + diphosphate = 5-phospho-alpha-D-ribose 1-diphosphate + L-glutamine + H2O [RHEA:14905]
Step 2 of 2: phosphoribosylamine--glycine ligase (EC 6.3.4.13). Genes: purD (BBC0122_006960, A0A1U9MFW0)
  5-phospho-beta-D-ribosylamine + glycine + ATP = N(1)-(5-phospho-beta-D-ribosyl)glycinamide + ADP + phosphate + H(+) [RHEA:17453]

Sub-pathway: N(2)-formyl-N(1)-(5-phospho-D-ribosyl)glycinamide from N(1)-(5-phospho-D-ribosyl)glycinamide (10-formyl THF route)
Step 1 of 1: phosphoribosylglycinamide formyltransferase 1 (EC 2.1.2.2). Genes: purN (BBC0122_012440, A0A1U9MHH5)
  N(1)-(5-phospho-beta-D-ribosyl)glycinamide + (6R)-10-formyltetrahydrofolate = N(2)-formyl-N(1)-(5-phospho-beta-D-ribosyl)glycinamide + (6S)-5,6,7,8-tetrahydrofolate + H(+) [RHEA:15053]

Sub-pathway: 5-amino-1-(5-phospho-D-ribosyl)imidazole from N(2)-formyl-N(1)-(5-phospho-D-ribosyl)glycinamide
Step 1 of 2: phosphoribosylformylglycinamidine synthase (EC 6.3.5.3). Genes: purL (BBC0122_012630, A0A1U9MHK1), purS (BBC0122_012600, A0A1U9MI91)
  N(2)-formyl-N(1)-(5-phospho-beta-D-ribosyl)glycinamide + L-glutamine + ATP + H2O = 2-formamido-N(1)-(5-O-phospho-beta-D-ribosyl)acetamidine + L-glutamate + ADP + phosphate + H(+) [RHEA:17129]
Step 1 of 2: phosphoribosylformylglycinamidine synthase (EC 6.3.5.3); glutaminase (EC 3.5.1.2). Genes: purQ (BBC0122_012610, A0A1U9MI56)
  N(2)-formyl-N(1)-(5-phospho-beta-D-ribosyl)glycinamide + L-glutamine + ATP + H2O = 2-formamido-N(1)-(5-O-phospho-beta-D-ribosyl)acetamidine + L-glutamate + ADP + phosphate + H(+) [RHEA:17129]
  L-glutamine + H2O = L-glutamate + NH4(+) [RHEA:15889]
Step 2 of 2: phosphoribosylformylglycinamidine cyclo-ligase (EC 6.3.3.1). Genes: purM (BBC0122_012430, A0A1U9MHI1)
  2-formamido-N(1)-(5-O-phospho-beta-D-ribosyl)acetamidine + ATP = 5-amino-1-(5-phospho-beta-D-ribosyl)imidazole + ADP + phosphate + H(+) [RHEA:23032]

Sub-pathway: 5-amino-1-(5-phospho-D-ribosyl)imidazole-4-carboxylate from 5-amino-1-(5-phospho-D-ribosyl)imidazole (N5-CAIR route)
Step 1 of 2: 5-(carboxyamino)imidazole ribonucleotide synthase (EC 6.3.4.18). Genes: purK (BBC0122_022560, A0A1U9MKE2)
  5-amino-1-(5-phospho-beta-D-ribosyl)imidazole + hydrogencarbonate + ATP = 5-carboxyamino-1-(5-phospho-D-ribosyl)imidazole + ADP + phosphate + 2 H(+) [RHEA:19317]
Step 2 of 2: 5-(carboxyamino)imidazole ribonucleotide mutase (EC 5.4.99.18). Genes: purE (BBC0122_022550, A0A1U9MK69)
  5-carboxyamino-1-(5-phospho-D-ribosyl)imidazole + H(+) = 5-amino-1-(5-phospho-D-ribosyl)imidazole-4-carboxylate [RHEA:13193]

Sub-pathway: 5-amino-1-(5-phospho-D-ribosyl)imidazole-4-carboxamide from 5-amino-1-(5-phospho-D-ribosyl)imidazole-4-carboxylate
Step 1 of 2: phosphoribosylaminoimidazolesuccinocarboxamide synthase (EC 6.3.2.6). Genes: purC (BBC0122_012590, A0A1U9MI17)
  5-amino-1-(5-phospho-D-ribosyl)imidazole-4-carboxylate + L-aspartate + ATP = (2S)-2-[5-amino-1-(5-phospho-beta-D-ribosyl)imidazole-4-carboxamido]succinate + ADP + phosphate + 2 H(+) [RHEA:22628]
Step 2 of 2: adenylosuccinate lyase (EC 4.3.2.2). Genes: BBC0122_012560 (A0A1U9MHE9)
  (2S)-2-[5-amino-1-(5-phospho-beta-D-ribosyl)imidazole-4-carboxamido]succinate = 5-amino-1-(5-phospho-beta-D-ribosyl)imidazole-4-carboxamide + fumarate [RHEA:23920]
  N(6)-(1,2-dicarboxyethyl)-AMP = fumarate + AMP [RHEA:16853]

Sub-pathway: formate from 10-formyl-5,6,7,8-tetrahydrofolate
Step 1 of 1: formyltetrahydrofolate deformylase (EC 3.5.1.10). Genes: purU (BBC0122_005580, A0A1U9MG35)
  (6R)-10-formyltetrahydrofolate + H2O = (6S)-5,6,7,8-tetrahydrofolate + formate + H(+) [RHEA:19833]
